AMP biosynthesis via de novo pathway in Roseateles aquatilis

Class: Purine metabolism. Proteins placed by automatic annotation (unreviewed entries).

Sub-pathway: AMP from IMP
Step 1 of 2: adenylosuccinate synthase (EC 6.3.4.4). Genes: purA (CDN99_02045, A0A246JMW0)
  IMP + L-aspartate + GTP = N(6)-(1,2-dicarboxyethyl)-AMP + GDP + phosphate + 2 H(+) [RHEA:15753]
Step 2 of 2: adenylosuccinate lyase (EC 4.3.2.2). Genes: CDN99_16130 (A0A246J764)
  N(6)-(1,2-dicarboxyethyl)-AMP = fumarate + AMP [RHEA:16853]
  (2S)-2-[5-amino-1-(5-phospho-beta-D-ribosyl)imidazole-4-carboxamido]succinate = 5-amino-1-(5-phospho-beta-D-ribosyl)imidazole-4-carboxamide + fumarate [RHEA:23920]
